AMP biosynthesis via de novo pathway in Pontibacter korlensis

Class: Purine metabolism. Proteins placed by automatic annotation (unreviewed entries).

Sub-pathway: AMP from IMP
Step 1 of 2: adenylosuccinate synthase (EC 6.3.4.4). Genes: purA (PKOR_11155, A0A0E3ZEC0)
  IMP + L-aspartate + GTP = N(6)-(1,2-dicarboxyethyl)-AMP + GDP + phosphate + 2 H(+) [RHEA:15753]
Step 2 of 2: adenylosuccinate lyase (EC 4.3.2.2). Genes: PKOR_11245 (A0A0E3ZE67)
  (2S)-2-[5-amino-1-(5-phospho-beta-D-ribosyl)imidazole-4-carboxamido]succinate = 5-amino-1-(5-phospho-beta-D-ribosyl)imidazole-4-carboxamide + fumarate [RHEA:23920]
  N(6)-(1,2-dicarboxyethyl)-AMP = fumarate + AMP [RHEA:16853]
